Prephenate biosynthesis in Marinobacter vinifirmus

Class: Metabolic intermediate biosynthesis. Proteins placed by automatic annotation (unreviewed entries).

Sub-pathway: prephenate from chorismate
Step 1 of 1: chorismate mutase (EC 5.4.99.5); prephenate dehydratase (EC 4.2.1.51). Genes: B9Q17_17250 (A0A7Z1DW57)
  chorismate = prephenate [RHEA:13897]
  prephenate + H(+) = 3-phenylpyruvate + CO2 + H2O [RHEA:21648]
